Glycolysis / Gluconeogenesis in uncultured Gardnerella sp.
Subsystem of 293424.5 (emmamglass/bacterialvaginosis_interactions), a genome-scale metabolic model of uncultured Gardnerella sp.. It holds 8 reactions and 8 genes.
The model file names no subsystems; reactions are grouped by the subsystem or pathway that their identifiers have in BiGG, VMH, KEGG or MetaCyc, so a group may be only a fragment of its pathway.
Identifiers like gvg:HMPREF0421_20056 are KEGG genes, often of other species, which seem to stand in for this genome's matching genes.

- 1,6-di-O-phosphonato-beta-D-fructofuranose <-> Glycerone-phosphate + Glyceraldehyde3-phosphate in the cytosol. 1,6-Diphosphofructose aldolase (EC 4.1.2.13), encoded by gvg:HMPREF0421_20056.
- Glyceraldehyde3-phosphate <-> Glycerone-phosphate in the cytosol. D-Glyceraldehyde-3-Phosphate Aldose-Ketose-Isomerase (EC 5.3.1.1), no gene assigned.
- H2O + NADP + Glyceraldehyde3-phosphate <-> NADPH + 2 H+ + 3-Phosphoglycerate in the cytosol. D-glyceraldehyde 3-phosphate:NADP+ oxidoreductase (EC 1.2.1.9), no gene assigned.
- 3-Phosphoglycerate <-> 2-Phospho-D-glycerate in the cytosol. 2-Phospho-D-glycerate 2,3-phosphomutase (EC 5.4.2.1, 5.4.2.11, 5.4.2.12), encoded by rce:RC1_3965 or mib:UY43_C0001G0586.
- 2-Phospho-D-glycerate <-> H2O + Phosphoenolpyruvate in the cytosol. 14-3-2-protein (EC 4.2.1.11), encoded by gva:HMPREF0424_0662.
- Glucose-1-phosphate <-> D-glucose-6-phosphate in the cytosol. Phosphoglucomutase (EC 5.4.2.2, 5.4.2.5), encoded by scou:SCORR_v1c07590 or gvg:HMPREF0421_20388.
- Ethanol + NAD <-> NADH + H+ + Acetaldehyde in the cytosol. ALCOHOL-DEHYDROG-RXN (EC 1.1.1.1, 1.1.1.71), encoded by gvh:HMPREF9231_0240.
- L-Lactate + NAD <-> NADH + Pyruvate + H+ in the cytosol. (S)-Lactate:NAD+ oxidoreductase (EC 1.1.1.27), encoded by gvh:HMPREF9231_0845.

Genes: gva:HMPREF0424_0662, gvg:HMPREF0421_20056, rce:RC1_3965, mib:UY43_C0001G0586, scou:SCORR_v1c07590, gvg:HMPREF0421_20388, gvh:HMPREF9231_0240, gvh:HMPREF9231_0845